Organism: Actinomyces johnsonii F0542. Proteins placed by automatic annotation (unreviewed entries).

Sub-pathway: L-proline from L-glutamate 5-semialdehyde
Step 1 of 1: pyrroline-5-carboxylate reductase (EC 1.5.1.2). Genes: proC (HMPREF1979_03303, U1RPW0)
  L-proline + NADP(+) = (S)-1-pyrroline-5-carboxylate + NADPH + 2 H(+) [RHEA:14109]
  L-proline + NAD(+) = (S)-1-pyrroline-5-carboxylate + NADH + 2 H(+) [RHEA:14105]

Pathway: L-proline biosynthesis (amino-acid biosynthesis) in Actinomyces johnsonii F0542.
